Organism: Oryza brachyantha
Source: MapMan bin assignment (PLAZA 5.0)

Genes assigned to this bin (1):
- OB08G25070

MapMan bin: Cell wall organisation > cell wall proteins > hydroxyproline-rich glycoprotein activities > arabinogalactan-protein activities > lysine-rich arabinogalactan protein
Identifier: 21.4.1.1.2
Parent bin: Cell wall organisation > cell wall proteins > hydroxyproline-rich glycoprotein activities > arabinogalactan-protein activities
